Organism: Eragrostis curvula
Source: MapMan bin assignment (PLAZA 5.0)

Genes assigned to this bin (1):
- EJB05_07821

MapMan bin: Protein modification > glycosylation > N-linked glycosylation > dolichol-phosphate-linked oligosaccharide precursor assembly > beta-1,4-mannosyl-transferase (ALG1)
Identifier: 18.1.1.4.3
Parent bin: Protein modification > glycosylation > N-linked glycosylation > dolichol-phosphate-linked oligosaccharide precursor assembly
